Organism: Brassica oleracea
Source: MapMan bin assignment (PLAZA 5.0)

Genes assigned to this bin (3):
- BolC4t28541H
- BolC3t15244H
- BolC5t31068H

MapMan bin: RNA processing > pre-mRNA splicing > U12-type-intron-specific minor spliceosome > U11 small nuclear ribonucleoprotein particle (snRNP) > protein factor (U11-35K)
Identifier: 16.2.4.1.1
Parent bin: RNA processing > pre-mRNA splicing > U12-type-intron-specific minor spliceosome > U11 small nuclear ribonucleoprotein particle (snRNP)
